mRNA Capping

Organism: Xenopus tropicalis
Source: Reactome R-XTR-72086; GO: 7-methylguanosine mRNA capping (GO:0006370)

Inferred computationally, by protein orthology, from the curated human pathway; names of forms and residue numbers follow that pathway's proteins.

Parent pathway: Metabolism of RNA

References, PMID: 11909521, 3326038, 10395561, 11017188

Steps in order:

1. RNA Polymerase II CTD (phosphorylated) binds to CE
Inputs: RNGTT + Pol II transcription complex with (ser5) phosphorylated CTD containing extruded transcript to +30
Outputs: RNA Pol II with phosphorylated CTD: CE complex
Location: nucleoplasm
Where:
  Pol II transcription complex with (ser5) phosphorylated CTD containing extruded transcript to +30 = complex of TFIIH, template DNA:30 nt transcript hybrid, RNA polymerase II (phosphorylated):TFIIF complex
  TFIIH = complex of CAK, ERCC3, Ghost homologue of GTF2H3, ERCC2, GTF2H1, GTF2H2, GTF2H4, GTF2H5
  CAK = complex of MNAT1, CDK7, CCNH
  RNA polymerase II (phosphorylated):TFIIF complex = complex of TFIIF, RNA Polymerase II holoenzyme complex (phosphorylated)
  TFIIF = complex of GTF2F2, GTF2F1
  RNA Polymerase II holoenzyme complex (phosphorylated) = complex of POLR2J, Ghost homologue of POLR2L, POLR2I, POLR2B, Ghost homologue of POLR2G, POLR2F, POLR2H, POLR2D, POLR2C, POLR2K, Ghost homologue of p-S5(CTD)-POLR2A, POLR2E
  RNA Pol II with phosphorylated CTD: CE complex = complex of TFIIH, template DNA:30 nt transcript hybrid, RNGTT, RNA polymerase II (phosphorylated):TFIIF complex
References, PMID: 24354960
Follows, from another pathway: Phosphorylation (Ser5) of RNA pol II CTD (in RNA Pol II CTD phosphorylation and interaction with CE)
Leads to: step 2

2. Activation of GT
Inputs: RNA Pol II with phosphorylated CTD: CE complex
Outputs: RNA Pol II with phosphorylated CTD: CE complex
Location: nucleoplasm
References, PMID: 24354960
Leads to: step 3

3. SPT5 subunit of Pol II binds the RNA triphosphatase (RTP)
Inputs: RNMT + RNA Pol II with phosphorylated CTD: CE complex + p-SUPT5H
Outputs: CE:Pol II CTD:Spt5 complex
Location: nucleoplasm
Where:
  p-SUPT5H: with phosphorylated residue
  CE:Pol II CTD:Spt5 complex = complex of RNMT, TFIIH, template DNA:30 nt transcript hybrid, RNGTT, p-SUPT5H, RNA polymerase II (phosphorylated):TFIIF complex
References, PMID: 24354960
Leads to: step 4

4. Capping complex formation
Inputs: nascent pre-mRNA transcript + CE:Pol II CTD:Spt5 complex + DNA
Outputs: Capping complex (initial)
Location: nucleoplasm
Where:
  Capping complex (initial) = complex of nascent pre-mRNA transcript, CE:Pol II CTD:Spt5 complex, DNA
References, PMID: 24354960, 22982363, 19729311, 19941815
Leads to: step 5

5. Hydrolysis of the 5'-end of the nascent transcript by the capping enzyme
Inputs: Capping complex (initial)
Outputs: Capping complex (hydrolyzed) + Pi
Location: nucleoplasm
Catalysed by: Capping complex (initial), polynucleotide 5'-phosphatase activity (active unit: RNGTT) (EC 3.1.3.33)
Where:
  Capping complex (hydrolyzed) = complex of Nascent pre-mRNA with hydrolysed 5'-end, CE:Pol II CTD:Spt5 complex, DNA
References, PMID: 9512541
Leads to: step 6

6. Formation of the CE:GMP intermediate complex
Inputs: Capping complex (hydrolyzed) + GTP
Outputs: GDP + Capping complex (intermediate)
Location: nucleoplasm
Catalysed by: Capping complex (hydrolyzed), mRNA guanylyltransferase activity (EC 2.7.7.50)
Where:
  Capping complex (intermediate) = complex of Nascent pre-mRNA with hydrolysed 5'-end, Covalent CE:GMP intermediate complex, DNA
  Covalent CE:GMP intermediate complex = complex of CE:Pol II CTD:Spt5 complex, GMP
  GMP = guanosine 5'-monophosphate(2-)
References, PMID: 9512541
Leads to: step 7

7. Transfer of GMP from the capping enzyme GT site to 5'-end of mRNA
Inputs: Capping complex (intermediate)
Outputs: Capping complex (GpppN..)
Location: nucleoplasm
Catalysed by: Capping complex (intermediate), mRNA guanylyltransferase activity (EC 2.7.7.50)
Where:
  Capping complex (GpppN..) = complex of Nascent pre-mRNA with 5'-GMP associated with CE, CE:Pol II CTD:Spt5 complex, DNA
References, PMID: 9512541
Leads to: step 8

8. Dissociation of transcript with 5'-GMP from GT
Inputs: Capping complex (GpppN..)
Outputs: Capping complex (with freed 5'- GMP)
Location: nucleoplasm
Where:
  Capping complex (with freed 5'- GMP) = complex of CE:Pol II CTD:Spt5 complex, DNA, Nascent pre-mRNA with 5'-GMP dissociated from CE
References, PMID: 9512541
Leads to: step 9

9. Methylation of GMP-cap by RNA Methyltransferase
Inputs: SAM + Capping complex (with freed 5'- GMP)
Outputs: SAH + TFIIH + mRNA capping factors + p-SUPT5H + RNA Polymerase II (phosphorylated):TFIIF:capped pre-mRNA
Location: nucleoplasm
Catalysed by: Capping complex (with freed 5'- GMP), mRNA 5'-cap (guanine-N7-)-methyltransferase activity (active unit: RNMT) (EC 2.1.1.56)
Where:
  SAM = S-adenosyl-L-methionine zwitterion
  SAH = S-adenosyl-L-homocysteine zwitterion
  mRNA capping factors = complex of RNMT, RNGTT
  RNA Polymerase II (phosphorylated):TFIIF:capped pre-mRNA = complex of capped pre-mRNA, RNA polymerase II (phosphorylated):TFIIF complex
References, PMID: 9790902
Leads to: step 11

10. Formation of cap binding complex (CBC)
Inputs: NCBP1 + NCBP2
Outputs: Cap Binding Complex (CBC)
Location: nucleoplasm
Where:
  Cap Binding Complex (CBC) = complex of NCBP1, NCBP2
References, PMID: 17499042, 28297668, 15989964, 18157150
Leads to: step 11

11. Recognition and binding of the mRNA cap by the cap-binding complex
Inputs: Cap Binding Complex (CBC) + RNA Polymerase II (phosphorylated):TFIIF:capped pre-mRNA
Outputs: capped pre-mRNA:CBC:RNA Pol II (phosphorylated) complex
Location: nucleoplasm
Where:
  capped pre-mRNA:CBC:RNA Pol II (phosphorylated) complex = complex of Cap Binding Complex (CBC), RNA Polymerase II (phosphorylated):TFIIF:capped pre-mRNA
References, PMID: 24354960
Leads on, in another pathway, to: Hypophosphorylation of RNA Pol II CTD by FCP1P protein (in Formation of the Early Elongation Complex); Internal Methylation of mRNA (in Processing of Capped Intron-Containing Pre-mRNA); Binding of SLBP to Replication-Dependent Histone Pre-mRNA (in SLBP Dependent Processing of Replication-Dependent Histone Pre-mRNAs); Recruitment of U7 snRNP:ZFP100 complex to the Histone Pre-mRNA (in SLBP independent Processing of Histone Pre-mRNAs); Recognition of AAUAAA sequence by CPSF (in Processing of Intronless Pre-mRNAs)

Members (25): ccnh, cdk7, ercc2, ercc3, gtf2f1, gtf2f2, gtf2h1, gtf2h2, gtf2h4, gtf2h5, mnat1, ncbp1, ncbp2, polr2b, polr2c, polr2d, polr2e, polr2f, polr2h, polr2i, polr2j, polr2k, rngtt, rnmt, supt5h